A KEGG organism pathway
Organism: Virgibacillus sp. 6R (Prokaryotes > Bacteria > Bacilli > Virgibacillus)
Projected from a reference pathway through KEGG orthologs, so not all of it need apply to this organism.

Reaction sequence 1:
Step 1: alpha-D-Glucose => alpha-D-Glucose 6-phosphate. ATP + alpha-D-Glucose <=> ADP + alpha-D-Glucose 6-phosphate (R01786, EC 2.7.1.2). Catalysed by glucokinase: BKP57_00865, BKP57_16785.
Step 2: alpha-D-Glucose 6-phosphate <=> D-Fructose 6-phosphate (R13199, EC 5.3.1.9). Catalysed by glucose-6-phosphate isomerase: BKP57_03100.
Step 3: D-Fructose 6-phosphate => D-Fructose 1,6-bisphosphate. ATP + D-Fructose 6-phosphate <=> ADP + D-Fructose 1,6-bisphosphate (R00756, EC 2.7.1.11). Catalysed by 6-phosphofructokinase 1: BKP57_02535.
Step 4: D-Fructose 1,6-bisphosphate <=> Glycerone phosphate + D-Glyceraldehyde 3-phosphate (R01068, EC 4.1.2.13). Catalysed by fructose-bisphosphate aldolase, class I: BKP57_09885; fructose-bisphosphate aldolase, class II: BKP57_08380, BKP57_09900.
Step 5: Glycerone phosphate <=> D-Glyceraldehyde 3-phosphate. D-Glyceraldehyde 3-phosphate <=> Glycerone phosphate (R01015, EC 5.3.1.1). Catalysed by triosephosphate isomerase (TIM): BKP57_17900.
Step 6: D-Glyceraldehyde 3-phosphate <=> 3-Phospho-D-glyceroyl phosphate. D-Glyceraldehyde 3-phosphate + Orthophosphate + NAD+ <=> 3-Phospho-D-glyceroyl phosphate + NADH + H+ (R01061, EC 1.2.1.12, 1.2.1.59). Catalysed by glyceraldehyde 3-phosphate dehydrogenase (phosphorylating): BKP57_17890; glyceraldehyde-3-phosphate dehydrogenase (NAD(P)+) (phosphorylating): BKP57_02465. Alternatively: D-Glyceraldehyde 3-phosphate + Orthophosphate + NADP+ <=> 3-Phospho-D-glyceroyl phosphate + NADPH + H+ (R01063, EC 1.2.1.59). Catalysed by glyceraldehyde-3-phosphate dehydrogenase (NAD(P)+) (phosphorylating): BKP57_02465.
Step 7: 3-Phospho-D-glyceroyl phosphate <=> 3-Phospho-D-glycerate. ATP + 3-Phospho-D-glycerate <=> ADP + 3-Phospho-D-glyceroyl phosphate (R01512, EC 2.7.2.3). Catalysed by phosphoglycerate kinase: BKP57_17895.
Step 8: 3-Phospho-D-glycerate <=> 2-Phospho-D-glycerate. 2-Phospho-D-glycerate <=> 3-Phospho-D-glycerate (R01518, EC 5.4.2.12). Catalysed by 2,3-bisphosphoglycerate-independent phosphoglycerate mutase: BKP57_17905.
Step 9: 2-Phospho-D-glycerate <=> Phosphoenolpyruvate. 2-Phospho-D-glycerate <=> Phosphoenolpyruvate + H2O (R00658, EC 4.2.1.11). Catalysed by enolase 1/2/3: BKP57_17910.
Step 10: Phosphoenolpyruvate => Pyruvate. ATP + Pyruvate <=> ADP + Phosphoenolpyruvate (R00200, EC 2.7.1.40). Catalysed by pyruvate kinase: BKP57_02530.

Reaction sequence 2:
Step 1: Oxaloacetate => Phosphoenolpyruvate. ATP + Oxaloacetate <=> ADP + Phosphoenolpyruvate + CO2 (R00341, EC 4.1.1.49). Catalysed by phosphoenolpyruvate carboxykinase (ATP): BKP57_02940.
Step 2: Phosphoenolpyruvate <=> 2-Phospho-D-glycerate. Reaction R00658 (BKP57_17910), as in step 9 of reaction sequence 1.
Step 3: 2-Phospho-D-glycerate <=> 3-Phospho-D-glycerate. Reaction R01518 (BKP57_17905), as in step 8 of reaction sequence 1.
Step 4: 3-Phospho-D-glycerate <=> 3-Phospho-D-glyceroyl phosphate. Reaction R01512 (BKP57_17895), as in step 7 of reaction sequence 1.
Step 5: 3-Phospho-D-glyceroyl phosphate <=> D-Glyceraldehyde 3-phosphate. Reaction R01061 (BKP57_17890, BKP57_02465), as in step 6 of reaction sequence 1. Alternatively: Reaction R01063 (BKP57_02465), as in step 6 of reaction sequence 1.
Step 6: D-Glyceraldehyde 3-phosphate <=> Glycerone phosphate. Reaction R01015 (BKP57_17900), as in step 5 of reaction sequence 1.
Step 7: Glycerone phosphate + D-Glyceraldehyde 3-phosphate <=> D-Fructose 1,6-bisphosphate. Reaction R01068 (BKP57_09885, BKP57_08380, BKP57_09900), as in step 4 of reaction sequence 1.
Step 8: D-Fructose 1,6-bisphosphate => D-Fructose 6-phosphate. D-Fructose 1,6-bisphosphate + H2O <=> D-Fructose 6-phosphate + Orthophosphate (R00762, EC 3.1.3.11). Catalysed by fructose-1,6-bisphosphatase II: BKP57_08365.

Reaction sequence 3:
Step 1: Pyruvate + Thiamin diphosphate => 2-(alpha-Hydroxyethyl)thiamine diphosphate. Pyruvate + Thiamin diphosphate <=> 2-(alpha-Hydroxyethyl)thiamine diphosphate + CO2 (R00014, EC 1.2.4.1). Catalysed by pyruvate dehydrogenase E1 component subunit alpha: BKP57_19185; pyruvate dehydrogenase E1 component subunit beta: BKP57_19190.
Step 2: 2-(alpha-Hydroxyethyl)thiamine diphosphate + Enzyme N6-(lipoyl)lysine <=> [Dihydrolipoyllysine-residue acetyltransferase] S-acetyldihydrolipoyllysine + Thiamin diphosphate (R03270, EC 1.2.4.1). Catalysed by pyruvate dehydrogenase E1 component subunit alpha: BKP57_19185; pyruvate dehydrogenase E1 component subunit beta: BKP57_19190.
Step 3: [Dihydrolipoyllysine-residue acetyltransferase] S-acetyldihydrolipoyllysine <=> Acetyl-CoA + Enzyme N6-(dihydrolipoyl)lysine. Acetyl-CoA + Enzyme N6-(dihydrolipoyl)lysine <=> CoA + [Dihydrolipoyllysine-residue acetyltransferase] S-acetyldihydrolipoyllysine (R02569, EC 2.3.1.12). Catalysed by pyruvate dehydrogenase E2 component (dihydrolipoyllysine-residue acetyltransferase): BKP57_18260, BKP57_19195.
Alternative to steps 1-3: Pyruvate => Acetyl-CoA. Pyruvate + CoA + NAD+ <=> Acetyl-CoA + CO2 + NADH + H+ (R00209, EC 1.2.1.104). Catalysed by pyruvate dehydrogenase E1 component subunit alpha: BKP57_19185; pyruvate dehydrogenase E1 component subunit beta: BKP57_19190; dihydrolipoyl dehydrogenase: BKP57_00600, BKP57_13075, BKP57_19200; pyruvate dehydrogenase E2 component (dihydrolipoyllysine-residue acetyltransferase): BKP57_18260, BKP57_19195. Alternatively: 2 Reduced ferredoxin + Acetyl-CoA + CO2 + 2 H+ <=> 2 Oxidized ferredoxin + Pyruvate + CoA (R01196, EC 1.2.7.1). Catalysed by pyruvate-ferredoxin/flavodoxin oxidoreductase: BKP57_14190. Alternatively: Pyruvate + CoA + Oxidized flavodoxin <=> Acetyl-CoA + CO2 + Reduced flavodoxin (R10866, EC 1.2.8.1). Catalysed by pyruvate-ferredoxin/flavodoxin oxidoreductase: BKP57_14190.
Step 4: Enzyme N6-(dihydrolipoyl)lysine <=> Enzyme N6-(lipoyl)lysine. Enzyme N6-(dihydrolipoyl)lysine + NAD+ <=> Enzyme N6-(lipoyl)lysine + NADH + H+ (R07618, EC 1.8.1.4). Catalysed by dihydrolipoyl dehydrogenase: BKP57_00600, BKP57_13075, BKP57_19200.

Further reactions:
alpha-D-Glucose <=> beta-D-Glucose (R01602, EC 5.1.3.3). Catalysed by aldose 1-epimerase: BKP57_07810.
beta-D-Glucose => beta-D-Glucose 6-phosphate. ATP + beta-D-Glucose <=> ADP + beta-D-Glucose 6-phosphate (R01600, EC 2.7.1.2). Catalysed by glucokinase: BKP57_00865, BKP57_16785.
alpha-D-Glucose 6-phosphate <=> beta-D-Glucose 6-phosphate (R02739, EC 5.3.1.9). Catalysed by glucose-6-phosphate isomerase: BKP57_03100.
alpha-D-Glucose 6-phosphate <=> beta-D-Fructose 6-phosphate (R02740, EC 5.3.1.9). Catalysed by glucose-6-phosphate isomerase: BKP57_03100.
Acetate => Acetyl-CoA. ATP + Acetate + CoA <=> AMP + Diphosphate + Acetyl-CoA (R00235, EC 6.2.1.1). Catalysed by acetyl-CoA synthetase: BKP57_04275, BKP57_05265, BKP57_10790.
Acetaldehyde <=> Acetate. Acetaldehyde + NAD+ + H2O <=> Acetate + NADH + H+ (R00710, EC 1.2.1.3). Catalysed by aldehyde dehydrogenase (NAD+): BKP57_00545, BKP57_03305, BKP57_05580, BKP57_10040, BKP57_16000.
Acetaldehyde <=> Acetate. Acetaldehyde + NADP+ + H2O <=> Acetate + NADPH + H+ (R00711, EC 1.2.1.-). Catalysed by aldehyde dehydrogenase: BKP57_17375.
(S)-Lactate <=> Pyruvate. (S)-Lactate + NAD+ <=> Pyruvate + NADH + H+ (R00703, EC 1.1.1.27). Catalysed by L-lactate dehydrogenase: BKP57_03395, BKP57_08450.
Ethanol <=> Acetaldehyde. Ethanol + NAD+ <=> Acetaldehyde + NADH + H+ (R00754, EC 1.1.1.1). Catalysed by acetaldehyde dehydrogenase / alcohol dehydrogenase: BKP57_02910; alcohol dehydrogenase: BKP57_12765.
D-Glucose 1-phosphate <=> alpha-D-Glucose 6-phosphate (R00959, EC 5.4.2.2). Catalysed by phosphoglucomutase: BKP57_08595.
D-Glucose => alpha-D-Glucose 6-phosphate. Protein N(pi)-phospho-L-histidine + D-Glucose <=> Protein histidine + alpha-D-Glucose 6-phosphate (R02738, EC 2.7.1.199). Catalysed by sugar PTS system EIIA component: BKP57_09285, BKP57_11740; maltose/glucose PTS system EIICB component: BKP57_08055, BKP57_08665, BKP57_08880, BKP57_11750; glucose PTS system EIICBA or EIICB component: BKP57_09855, BKP57_16650.
Salicin => Salicin 6-phosphate. Protein N(pi)-phospho-L-histidine + Salicin <=> Protein histidine + Salicin 6-phosphate (R04394, EC 2.7.1.-). Catalysed by sugar PTS system EIIA component: BKP57_09285, BKP57_11740.
Salicin 6-phosphate => beta-D-Glucose 6-phosphate. Salicin 6-phosphate + H2O <=> Salicyl alcohol + beta-D-Glucose 6-phosphate (R05134, EC 3.2.1.86). Catalysed by 6-phospho-beta-glucosidase: BKP57_06390, BKP57_08075, BKP57_10070, BKP57_15800, BKP57_16655, BKP57_17205; 6-phospho-beta-glucosidase: BKP57_06330, BKP57_06375, BKP57_06895, BKP57_07705, BKP57_10065, BKP57_11600, BKP57_12770.
Arbutin => Arbutin 6-phosphate. Protein N(pi)-phospho-L-histidine + Arbutin <=> Protein histidine + Arbutin 6-phosphate (R05132, EC 2.7.1.-). Catalysed by sugar PTS system EIIA component: BKP57_09285, BKP57_11740.
Arbutin 6-phosphate => beta-D-Glucose 6-phosphate. Arbutin 6-phosphate + H2O <=> Hydroquinone + beta-D-Glucose 6-phosphate (R05133, EC 3.2.1.86). Catalysed by 6-phospho-beta-glucosidase: BKP57_06390, BKP57_08075, BKP57_10070, BKP57_15800, BKP57_16655, BKP57_17205; 6-phospho-beta-glucosidase: BKP57_06330, BKP57_06375, BKP57_06895, BKP57_07705, BKP57_10065, BKP57_11600, BKP57_12770.

This pathway is Glycolysis / Gluconeogenesis - Virgibacillus sp. 6R.
KEGG pathway vig00010
Class: Metabolism > Carbohydrate metabolism

Glycolysis is the process of converting glucose into pyruvate and generating small amounts of ATP (energy) and NADH (reducing power). It is a central pathway that produces important precursor metabolites: six-carbon compounds of glucose-6P and fructose-6P and three-carbon compounds of glycerone-P, glyceraldehyde-3P, glycerate-3P, phosphoenolpyruvate, and pyruvate. Acetyl-CoA, another important precursor metabolite, is produced by oxidative decarboxylation of pyruvate. When the enzyme genes of this pathway are examined in completely sequenced genomes, the reaction steps of three-carbon compounds from glycerone-P to pyruvate form a conserved core module, which is found in almost all organisms and which sometimes contains operon structures in bacterial genomes. Gluconeogenesis is a synthesis pathway of glucose from noncarbohydrate precursors. It is essentially a reversal of glycolysis with minor variations of alternative paths.

Modules complete in this genome:
Glycolysis, core module involving three-carbon compounds (M00002)
Gluconeogenesis, oxaloacetate => fructose-6P (M00003)
Glycolysis (Embden-Meyerhof pathway), glucose => pyruvate (M00001)
Pyruvate oxidation, pyruvate => acetyl-CoA (M00307)
